Adenosylcobalamin biosynthesis in Deinococcus geothermalis DSM 11300

Class: Cofactor biosynthesis. Proteins placed by automatic annotation (unreviewed entries).

Sub-pathway: cob(II)yrinate a,c-diamide from sirohydrochlorin (anaerobic route)
Step 6 of 10: cobalt-precorrin-5B (C(1))-methyltransferase (EC 2.1.1.195). Genes: cbiD (Dgeo_2359, Q1J3Y4)
  Co-precorrin-5B + S-adenosyl-L-methionine = Co-precorrin-6A + S-adenosyl-L-homocysteine [RHEA:26285]
Step 10 of 10: cobyrinate a,c-diamide synthase (glutamine-hydrolyzing) (EC 6.3.5.11). Genes: cbiA (Dgeo_2349, Q1J3Z4)
  cob(II)yrinate + 2 L-glutamine + 2 ATP + 2 H2O = cob(II)yrinate a,c diamide + 2 L-glutamate + 2 ADP + 2 phosphate + 2 H(+) [RHEA:26289]

Sub-pathway: adenosylcobalamin from cob(II)yrinate a,c-diamide
Step 2 of 7: corrinoid adenosyltransferase (EC 2.5.1.17). Genes: Dgeo_0666 (Q1J0L6)
  2 cob(II)alamin + reduced [electron-transfer flavoprotein] + 2 ATP = 2 adenosylcob(III)alamin + 2 triphosphate + oxidized [electron-transfer flavoprotein] + 3 H(+) [RHEA:28671]
  2 cob(II)yrinate a,c diamide + reduced [electron-transfer flavoprotein] + 2 ATP = 2 adenosylcob(III)yrinate a,c-diamide + 2 triphosphate + oxidized [electron-transfer flavoprotein] + 3 H(+) [RHEA:11528]
Step 5 of 7: adenosylcobinamide-phosphate guanylyltransferase (EC 2.7.7.62); adenosylcobinamide kinase (EC 2.7.1.156). Genes: Dgeo_2873 (Q1J2I2)
  adenosylcob(III)inamide phosphate + GTP + H(+) = adenosylcob(III)inamide-GDP + diphosphate [RHEA:22712]
  adenosylcob(III)inamide + GTP = adenosylcob(III)inamide phosphate + GDP + H(+) [RHEA:15765]
  adenosylcob(III)inamide + ATP = adenosylcob(III)inamide phosphate + ADP + H(+) [RHEA:15769]
Step 7 of 7: adenosylcobinamide-GDP ribazoletransferase (EC 2.7.8.26). Genes: cobS (Dgeo_2367, Q1J3X6)
  alpha-ribazole + adenosylcob(III)inamide-GDP = adenosylcob(III)alamin + GMP + H(+) [RHEA:16049]
  alpha-ribazole 5'-phosphate + adenosylcob(III)inamide-GDP = adenosylcob(III)alamin 5'-phosphate + GMP + H(+) [RHEA:23560]

Not placed at a step:
Other members. Genes: cobQ (Dgeo_2874, Q1J2I1), Dgeo_2361 (Q1J3Y2), Dgeo_2360 (Q1J3Y3), Dgeo_2358 (Q1J3Y5), Dgeo_2357 (Q1J3Y6), Dgeo_2355 (Q1J3Y8), cobD (Dgeo_2348, Q1J3Z5)
